7,8-dihydroneopterin triphosphate biosynthesis in Kyrpidia spormannii

Class: Cofactor biosynthesis. Proteins placed by automatic annotation (unreviewed entries).

Sub-pathway: 7,8-dihydroneopterin triphosphate from GTP
Step 1 of 1: GTP cyclohydrolase I (EC 3.5.4.16). Genes: folE (CVV65_07450, A0A2K8N8L0)
  GTP + H2O = 7,8-dihydroneopterin 3'-triphosphate + formate + H(+) [RHEA:17473]
